One subsystem of AGORA2 Lachnospiraceae nov ERR2221148, a genome-scale metabolic model of Lachnospiraceae nov ERR2221148, version 2.01: 10 reactions and 9 genes.
Reactions are grouped by the subsystem they have in other AGORA2 strains.

1. 5aizc decarboxylase, EC 4.1.1.21
   5-amino-1-(5-phospho-D-ribosyl)imidazole-4-carboxylate + H+ => 5-amino-1-(5-phospho-D-ribosyl)imidazole + CO2  (cytoplasm)
   Genes: (ERR2221148.contigs.RAST.CDS.634 and unknown gene) or ERR2221148.contigs.RAST.CDS.634

2. adenosine hydrolase, EC 3.2.2.8
   Adenosine + H2O => Adenine + D-ribose  (cytoplasm)
   Genes: ERR2221148.contigs.RAST.CDS.1106 or ERR2221148.contigs.RAST.CDS.913 or ERR2221148.contigs.RAST.CDS.1107

3. Purine-Nucleoside Phosphorylase (Deoxyadenosine), EC 2.4.2.1
   2-deoxyadenosine + phosphate <=> 2-Deoxy-D-ribose 1-phosphate + Adenine  (cytoplasm)
   Genes: ERR2221148.contigs.RAST.CDS.2353

4. Purine-Nucleoside Phosphorylase (Deoxyguanosine), EC 2.4.2.1, 2.4.2.4
   Deoxyguanosine + phosphate <=> 2-Deoxy-D-ribose 1-phosphate + Guanine  (cytoplasm)
   Genes: ERR2221148.contigs.RAST.CDS.2353

5. Purine-Nucleoside Phosphorylase (Deoxyinosine), EC 2.4.2.1, 2.4.2.4
   Deoxyinosine + phosphate <=> 2-Deoxy-D-ribose 1-phosphate + Hypoxanthine  (cytoplasm)
   Genes: ERR2221148.contigs.RAST.CDS.2353

6. Purine-Nucleoside Phosphorylase (Inosine), EC 2.4.2.1, 2.4.2.15
   Inosine + phosphate <=> Hypoxanthine + alpha-D-Ribose 1-phosphate  (cytoplasm)
   Genes: ERR2221148.contigs.RAST.CDS.2353

7. Purine-Nucleoside Phosphorylase (Guanosine), EC 2.4.2.1, 2.4.2.15
   Guanosine + phosphate <=> Guanine + alpha-D-Ribose 1-phosphate  (cytoplasm)
   Genes: ERR2221148.contigs.RAST.CDS.2353

8. Guanine Deaminase, EC 3.5.4.3
   Guanine + H2O + H+ => Ammonium + Xanthine  (cytoplasm)
   Genes: ERR2221148.contigs.RAST.CDS.2639

9. Xanthine phosphoribosyltransferase, reversible, EC 2.4.2.22, 2.4.2.8
   Diphosphate + Xanthosine 5-phosphate <=> 5-Phospho-alpha-D-ribose 1-diphosphate + Xanthine  (cytoplasm)
   Genes: ERR2221148.contigs.RAST.CDS.2562 or ERR2221148.contigs.RAST.CDS.2450

10. 5-Nucleotidase (IMP), EC 3.1.3.5, 3.1.3.99
   H2O + IMP => Inosine + phosphate  (cytoplasm)
   Genes: ERR2221148.contigs.RAST.CDS.2084

Subsystem: Purine catabolism